MapMan bin: RNA biosynthesis > RNA polymerase I-dependent transcription > TFIf basal transcription factor heterodimer > large subunit
Species: Setaria viridis
Database: MapMan bin assignment (PLAZA 5.0)
Identifier: 15.2.5.2
Parent bin: RNA biosynthesis > RNA polymerase I-dependent transcription > TFIf basal transcription factor heterodimer

Genes assigned to this bin (1):
- LOC117866793 (uncharacterized LOC117866793)
